AMP biosynthesis via salvage pathway in Shewanella psychrophila

Class: Purine metabolism. Proteins placed by automatic annotation (unreviewed entries).

Sub-pathway: AMP from ADP
Step 1 of 1: adenylate kinase (EC 2.7.4.3). Genes: adk (Sps_01666, A0A1S6HMS1)
  AMP + ATP = 2 ADP [RHEA:12973]

Sub-pathway: AMP from adenine
Step 1 of 1: adenine phosphoribosyltransferase (EC 2.4.2.7). Genes: apt (Sps_01672, A0A1S6HMT2)
  AMP + diphosphate = 5-phospho-alpha-D-ribose 1-diphosphate + adenine [RHEA:16609]
